One subsystem of ecModel_batch_improved (Yeast-Species-GEMs, ec_Kluyveromyces_marxianus_GEM), a genome-scale metabolic model of Kluyveromyces marxianus: 9 reactions and 4 genes.

1. 4-hydroxy-L-threonine synthase, EC 4.2.3.1
   4-(phosphonooxy)-L-threonine + H2O => 4-hydroxy-L-threonine + phosphate  (cytoplasm)
   Genes: W0TAG0_KLUMD

2. phosphoserine transaminase, EC 2.6.1.52
   3-phospho-hydroxypyruvate + L-glutamate => 2-oxoglutarate + 3-phospho-serine  (cytoplasm)
   Genes: W0T2P5_KLUMD

3. pyridoxamine 5'-phosphate oxidase, EC 1.4.3.5
   H2O + oxygen + pyridoxamine 5'-phosphate => ammonium + hydrogen peroxide + pyridoxal 5'-phosphate  (cytoplasm)
   Genes: W0TBW9_KLUMD

4. pyridoxine 5'-phosphate oxidase (reversible), EC 1.4.3.5
   hydrogen peroxide + pyridoxal 5'-phosphate => oxygen + pyridoxine 5'-phosphate  (cytoplasm)
   Genes: W0TBW9_KLUMD

5. pyridoxine 5'-phosphate oxidase, EC 1.4.3.5
   oxygen + pyridoxine 5'-phosphate => hydrogen peroxide + pyridoxal 5'-phosphate  (cytoplasm)
   Genes: W0TBW9_KLUMD

6. pyridoxine oxidase, EC 1.4.3.5
   oxygen + pyridoxine => hydrogen peroxide + pyridoxal  (cytoplasm)
   Genes: W0TBW9_KLUMD

7. pyridoxal oxidase, EC 1.4.3.5
   ammonium + 2 H2O + 0.5 oxygen + pyridoxal => 2 hydrogen peroxide + pyridoxamine  (cytoplasm)
   Genes: W0TBW9_KLUMD

8. threonine synthase, EC 4.2.3.1
   H2O + O-phospho-L-homoserine => L-threonine + phosphate  (cytoplasm)
   Genes: W0TAG0_KLUMD

9. pyridoxine kinase, EC 2.7.1.35
   ATP + pyridoxine => ADP + H+ + pyridoxine 5'-phosphate  (cytoplasm)
   Genes: W0T6D2_KLUMD

Genes: W0TAG0_KLUMD, W0T2P5_KLUMD, W0TBW9_KLUMD, W0T6D2_KLUMD

Subsystem: Vitamin B6 metabolism